Organism: Oryza australiensis

Inferred computationally, by protein orthology, from the curated rice pathway; names of forms and residue numbers follow that pathway's proteins.

Steps (the source gives no order):

(1) Expression of ARF1
Outputs: Homologues of ARF1
Compartment: nucleoplasm
Where:
  Homologues of ARF1 = any of AuLcomp14254_c0_seq1, AuLcomp14254_c0_seq2, AuLcomp14253_c0_seq1, AuLcomp34883_c0_seq1, AuLcomp34876_c0_seq1

(2) Expression of MPK3
Outputs: Homologues of MPK3
Compartment: nucleoplasm
Where:
  Homologues of MPK3 = any of AuLcomp5341_c0_seq1, AuLcomp5339_c0_seq1, AuLcomp29294_c0_seq1, AuLcomp85441_c0_seq2, AuLcomp9869_c0_seq1, AuLcomp85423_c0_seq2, AuLcomp9866_c0_seq1, AuLcomp29304_c0_seq1

(3) Expression of MPK6
Outputs: Homologues of MPK3
Compartment: nucleoplasm
Activated by: IAA
Where:
  IAA = indole-3-acetic acid

Participating genes (13): AuLcomp14253_c0_seq1, AuLcomp14254_c0_seq1, AuLcomp14254_c0_seq2, AuLcomp29294_c0_seq1, AuLcomp29304_c0_seq1, AuLcomp34876_c0_seq1, AuLcomp34883_c0_seq1, AuLcomp5339_c0_seq1, AuLcomp5341_c0_seq1, AuLcomp85423_c0_seq2, AuLcomp85441_c0_seq2, AuLcomp9866_c0_seq1, AuLcomp9869_c0_seq1

These steps make up the pathway: Root elongation
Plant Reactome R-OAU-9675508

Parent pathway: Root structure development